MapMan bin: RNA processing > RNA 3'-end processing > snRNA maturation > DSP snRNA processing complex
Species: Oropetium thomaeum
Database: MapMan bin assignment (PLAZA 5.0)
Identifier: 16.3.2.1
Parent bin: RNA processing > RNA 3'-end processing > snRNA maturation
Child terms with annotated genes: RNA processing > RNA 3'-end processing > snRNA maturation > DSP snRNA processing complex > component DSP1 (2); RNA processing > RNA 3'-end processing > snRNA maturation > DSP snRNA processing complex > component DSP3/SIEL (1); RNA processing > RNA 3'-end processing > snRNA maturation > DSP snRNA processing complex > component DSP4 (1); RNA processing > RNA 3'-end processing > snRNA maturation > DSP snRNA processing complex > nuclease component CPSF73-I (1)

RNA processing > RNA 3'-end processing > snRNA maturation > DSP snRNA processing complex > component DSP1 (2):
Ot_Un30_g28108 Ot_Chr3_g06851

RNA processing > RNA 3'-end processing > snRNA maturation > DSP snRNA processing complex > component DSP3/SIEL (1):
Ot_Chr4_g00933

RNA processing > RNA 3'-end processing > snRNA maturation > DSP snRNA processing complex > component DSP4 (1):
Ot_Chr3_g13151

RNA processing > RNA 3'-end processing > snRNA maturation > DSP snRNA processing complex > nuclease component CPSF73-I (1):
Ot_Chr4_g23564
